# Base excision repair - Capillimicrobium parvum
KEGG pathway sbae03410
Organism: Capillimicrobium parvum (Prokaryotes > Bacteria > Actinomycetota > Capillimicrobium)
The steps and any description are KEGG's general ones. This genome's genes are matched to them by orthology.
Class: Genetic Information Processing > Replication and repair

[Genes]
  mutY (DSM104329_03869): Adenine DNA glycosylase [K03575; EC 3.2.2.31]
  DSM104329_02690: Putative 3-methyladenine DNA glycosylase [K03652; EC 3.2.2.21]
  mutM_1 (DSM104329_00525): Formamidopyrimidine-DNA glycosylase [K10563; EC 3.2.2.23, 4.2.99.18]
  mutM_2 (DSM104329_01803): Formamidopyrimidine-DNA glycosylase [K10563; EC 3.2.2.23, 4.2.99.18]
  mutM_3 (DSM104329_03504): Formamidopyrimidine-DNA glycosylase [K10563; EC 3.2.2.23, 4.2.99.18]
  nei (DSM104329_05486): Endonuclease 8 [K05522; EC 3.2.2.-, 4.2.99.18]
  alkA_3 (DSM104329_04512): DNA-3-methyladenine glycosylase [K01247; EC 3.2.2.21]
  alkA_1 (DSM104329_00721): putative bifunctional transcriptional activator/DNA repair enzyme AlkA [K13529; EC 3.2.2.21]
  tag (DSM104329_04375): DNA-3-methyladenine glycosylase 1 [K01246; EC 3.2.2.20]
  DSM104329_03848: hypothetical protein [K21929; EC 3.2.2.27]
  tmung (DSM104329_04571): Type-4 uracil-DNA glycosylase [K21929; EC 3.2.2.27]
  udgB (DSM104329_05479): Type-5 uracil-DNA glycosylase [K21929; EC 3.2.2.27]
  xthA (DSM104329_04805): Exodeoxyribonuclease III [K01142; EC 3.1.11.2]
  polA_1 (DSM104329_03886): DNA polymerase I [K02335; EC 2.7.7.7]
  ligA_1 (DSM104329_02805): DNA ligase [K01972; EC 6.5.1.2]
  ligA_2 (DSM104329_04633): DNA ligase [K01972; EC 6.5.1.2]
